16S rRNA modification in Sulfurimonas autotrophica DSM 16294

Genome GCF_000147355.1 (Campylobacterota); 9 of 16 orthologous groups present.

- RsmA, 16S rRNA A1518 and A1519 N6-dimethyltransferase RsmA/KsgA/DIM1 (COG0030; EC 2.1.1.182): SAUT_RS10885 (WP_013327943.1, 271 aa)
  adenosine(1518)/adenosine(1519) in 16S rRNA + 4 S-adenosyl-L-methionine = N(6)-dimethyladenosine(1518)/N(6)-dimethyladenosine(1519) in 16S rRNA + 4 S-adenosyl-L-homocysteine + 4 H(+)
- RsmD, 16S rRNA G966 N2-methylase RsmD (COG0742; EC 2.1.1.171): SAUT_RS08045 (WP_013327388.1, 199 aa)
  guanosine(966) in 16S rRNA + S-adenosyl-L-methionine = N(2)-methylguanosine(966) in 16S rRNA + S-adenosyl-L-homocysteine + H(+)
- RsmE, 16S rRNA U1498 N3-methylase RsmE (COG1385; EC 2.1.1.193): SAUT_RS09715 (WP_245534104.1, 226 aa)
  uridine(1498) in 16S rRNA + S-adenosyl-L-methionine = N(3)-methyluridine(1498) in 16S rRNA + S-adenosyl-L-homocysteine + H(+)
- RsmG, 16S rRNA G527 N7-methylase RsmG (COG0357; EC 2.1.1.170): SAUT_RS01765 (WP_013326154.1, 195 aa)
  guanosine(527) in 16S rRNA + S-adenosyl-L-methionine = N(7)-methylguanosine(527) in 16S rRNA + S-adenosyl-L-homocysteine
- RmsH, 16S rRNA C1402 N4-methylase RsmH (COG0275; EC 2.1.1.199): SAUT_RS04315 (WP_013326650.1, 308 aa)
  cytidine(1402) in 16S rRNA + S-adenosyl-L-methionine = N(4)-methylcytidine(1402) in 16S rRNA + S-adenosyl-L-homocysteine + H(+)
- RsmI, 16S rRNA C1402 (ribose-2'-O) methylase RsmI (COG0313; EC 2.1.1.198): SAUT_RS09705 (WP_013327712.1, 269 aa)
  cytidine(1402) in 16S rRNA + S-adenosyl-L-methionine = 2'-O-methylcytidine(1402) in 16S rRNA + S-adenosyl-L-homocysteine + H(+)
- RimM, 16S rRNA maturation factor RimM (COG0806): SAUT_RS08920 (WP_013327554.1, 181 aa)
- RsuA, 16S rRNA U516 or 23S rRNA U2605 pseudouridylate synthase RsuA (COG1187; EC 5.4.99.19): SAUT_RS00990 (WP_013326004.1, 267 aa)
  uridine(516) in 16S rRNA = pseudouridine(516) in 16S rRNA
- YbeY, 16S rRNA maturation RNase YbeY (COG0319): SAUT_RS05815 (WP_013326944.1, 139 aa)
Not found in this genome: RsmB (COG0144), RsmC (COG2813), IMP4 (COG2136), Nop10 (COG2260), Tsr3 (COG2042), GAR1 (COG3277), RlmE (COG0293)
